Organism: Solitalea koreensis. Proteins placed by automatic annotation (unreviewed entries).

Sub-pathway: NH(3) and pyruvate from L-alanine
Step 1 of 1: alanine dehydrogenase (EC 1.4.1.1). Genes: SAMN06265350_102493 (A0A521BRM2)
  L-alanine + NAD(+) + H2O = pyruvate + NH4(+) + NADH + H(+) [RHEA:18405]

Pathway: L-alanine degradation via dehydrogenase pathway (amino-acid degradation) in Solitalea koreensis.
